2589786.3 (emmamglass/ProbioticsAndWomensHealth): One carbon pool by folate
Organism: Streptococcus shenyangsis
14 reactions and 12 genes.
The model file names no subsystems; reactions are grouped by the subsystem or pathway that their identifiers have in BiGG, VMH, KEGG or MetaCyc, so a group may be only a fragment of its pathway.
Gene identifiers with a prefix, such as snv:SPNINV200_19060, appear to be sequence matches in KEGG and can belong to other species.

1. 5-Formyltetrahydrofolate Cyclo-Ligase, EC 6.3.3.2
   5-Formyltetrahydrofolate + ATP => ADP + Phosphate + 5-10-Methenyltetrahydrofolate  (cytosol)
   Genes: snv:SPNINV200_19060 or rum:CK1_06990 or lcn:C270_04450

2. Methenyltetrahydrofolate Cyclohydrolase, EC 3.5.4.9
   H+ + 10-Formyltetrahydrofolate <=> 5-10-Methenyltetrahydrofolate + H2O  (cytosol)
   Genes: spr:spr0729

3. Methylenetetrahydrofolate Dehydrogenase (Nadp+), EC 1.5.1.5
   NADPH + 5-10-Methenyltetrahydrofolate <=> NADP + 5-10-Methylenetetrahydrofolate  (cytosol)
   Genes: spr:spr0729

4. 5-Methyltetrahydrofolate:Nad+ Oxidoreductase, EC 1.5.1.20
   NADH + H+ + 5-10-Methylenetetrahydrofolate <=> NAD + 5-Methyltetrahydrofolate  (cytosol)
   Genes: smb:smi_1599

5. 5,10-methylenetetrahydrofolate reductase (FADH)-(NADP), EC 1.5.1.20
   NADPH + H+ + 5-10-Methylenetetrahydrofolate <=> NADP + 5-Methyltetrahydrofolate  (cytosol)
   Genes: smb:smi_1599

6. N2-Formyl-N1-(5-phospho-D-ribosyl)glycinamide formyltransferase, EC 2.1.2.2
   N-Formyl-GAR + 2 H+ + Tetrahydrofolate <=> GAR + H2O + 5-10-Methenyltetrahydrofolate  (cytosol)
   Genes: stv:V470_00245

7. 5,6,7,8-Tetrahydrofolate:Nadp+ Oxidoreductase, EC 1.5.1.3
   Folate + 2 NADPH + 2 H+ <=> 2 NADP + Tetrahydrofolate  (cytosol)
   Genes: spv:SPH_1685 or thr:TRQ7_05505

8. 5,6,7,8-tetrahydrofolate:NADP+ oxidoreductase, EC 1.5.1.3
   NADP + Tetrahydrofolate <=> NADPH + H+ + Dihydrofolate  (cytosol)
   Genes: spv:SPH_1685 or thr:TRQ7_05505

9. Dihydrofolate:NAD+ oxidoreductase, EC 1.5.1.3
   NAD + Dihydrofolate <=> NADH + H+ + Folate  (cytosol)
   Genes: spv:SPH_1685 or thr:TRQ7_05505

10. 5,6,7,8-Tetrahydrofolate:NAD+ oxidoreductase, EC 1.5.1.3
   2 NAD + Tetrahydrofolate <=> 2 NADH + 2 H+ + Folate  (cytosol)
   Genes: spv:SPH_1685 or thr:TRQ7_05505

11. Dihydrofolate:NADP+ oxidoreductase, EC 1.5.1.3
   NADP + Dihydrofolate <=> NADPH + H+ + Folate  (cytosol)
   Genes: spv:SPH_1685 or thr:TRQ7_05505

12. 5,6,7,8-Tetrahydrofolate:NAD+ oxidoreductase, EC 1.5.1.3
   NADH + H+ + Dihydrofolate <=> NAD + Tetrahydrofolate  (cytosol)
   Genes: spv:SPH_1685 or thr:TRQ7_05505

13. Formate--Tetrahydrofolate Ligase, EC 6.3.4.3
   ATP + Formate + Tetrahydrofolate <=> 10-Formyltetrahydrofolate + ADP + Phosphate  (cytosol)
   Genes: snt:SPT_0999

14. 10-Formyltetrahydrofolate:L-methionyl-tRNA N-formyltransferase, EC 2.1.2.9
   L-Methionyl-tRNA + 10-Formyltetrahydrofolate <=> N-Formylmethionyl-tRNA + H+ + Tetrahydrofolate  (cytosol)
   Genes: tmr:Tmar_0918 or std:SPPN_09250 or eat:EAT1b_2867